A KEGG organism pathway
Organism: Lonchura striata (white-rumped munia) (Eukaryotes > Animals > Birds > Passeriformes)
The steps and any description are KEGG's general ones. This genome's genes are matched to them by orthology.

Interactions and regulation (reference wiring, genes placed by orthology)
* Key: -> activation, -| inhibition, => induced expression, =| repressed expression, --- binding, -+- dissociation, ..> indirect effect, -/- lost interaction, ... state change.
* GSK3B -| CCND1/CCND2/CCND3 (phosphorylation)
* the complex of RBL1 + E2F4/E2F5 + TFDP1/TFDP2 =| MYC
* MYC -| ZBTB17
* the complex of 110476847 [SMAD4]/110484326 [SMAD4] + SMAD2/SMAD3 =| MYC
* the complex of 110476847 [SMAD4]/110484326 [SMAD4] + SMAD2/SMAD3 => CDKN1A
* CDKN1A -| the complex of CDK6 + CCND1/CCND2/CCND3; the complex of CDK2 + CCNE1/CCNE2; the complex of CDK2 + CCNA1/CCNA2
* the complex of CDK6 + CCND1/CCND2/CCND3 -| RBL1/RBL2; RB1 (phosphorylation)
* RBL1/RBL2 -+- the complex of TFDP1/TFDP2 + E2F4/E2F5
* RB1 -+- the complex of TFDP1/TFDP2 + E2F1/E2F2/E2F3
* the complex of TFDP1/TFDP2 + E2F1/E2F2/E2F3 => CCNE1/CCNE2
* the complex of CDK2 + CCNE1/CCNE2 -| CDKN1B/CDKN1C; RB1 (phosphorylation)
* CDKN1B/CDKN1C --- the complex of CDK6 + CCND1/CCND2/CCND3
* CDKN1B/CDKN1C -| the complex of CDK2 + CCNA1/CCNA2
* the complex of CDK2 + CCNA1/CCNA2 -| CDC6; RB1; E2F1/E2F2/E2F3; FZR1 (phosphorylation)
* TGFB1/TGFB2/TGFB3 -> SMAD2/SMAD3 (indirect effect)
* the complex of SKP1/CUL1/RBX1 + SKP2 -| CDKN1B/CDKN1C; CDKN1A (ubiquitination)
* MDM2 -| RB1; TP53
* TP53 => CDKN1A; GADD45G/GADD45A/GADD45B; SFN
* GADD45G/GADD45A/GADD45B -> PCNA
* GADD45G/GADD45A/GADD45B -| CCNB2/CCNB3
* PCNA -| the complex of CDK6 + CCND1/CCND2/CCND3
* SFN -| CCNB2/CCNB3
* CREBBP/EP300 -> TP53
* PRKDC -> TP53 (phosphorylation)
* ATM/ATR -> TP53; CHEK1/CHEK2 (phosphorylation)
* CHEK1/CHEK2 -> TP53 (phosphorylation)
* CHEK1/CHEK2 -| CDC25A/110475093 [CDC25A]; 110472359 [CDC25B] (phosphorylation)
* CDC25A/110475093 [CDC25A] -> CDK6; CDK2; CDK1 (dephosphorylation)
* 110472359 [CDC25B] -> CDK1 (dephosphorylation)
* TTK -> MAD1L1 (phosphorylation)
* MAD1L1 -> MAD2L1/MAD2L2
* CDKN2C -| the complex of CDK6 + CCND1/CCND2/CCND3
* BUB1 --- BUB3
* YWHAQ group (YWHAQ, YWHAB, YWHAZ, YWHAE, YWHAH, YWHAG) --- 110472359 [CDC25B]
* the complex of BUB1B + MAD2L1/MAD2L2 + BUB3 -| ANAPC1 group (ANAPC1, ANAPC2, CDC27, ANAPC4, ANAPC5, CDC16, ANAPC7, CDC23, ANAPC10, ANAPC11, CDC26, ANAPC13, ANAPC15, ANAPC16)
* the complex of CDC20 + ANAPC1 group -| PTTG1 (ubiquitination)
* the complex of CDC20 + ANAPC1 group -> the complex of FZR1 + ANAPC1 group (indirect effect)
* the complex of FZR1 + ANAPC1 group -| PLK1 (ubiquitination)
* PLK1 -> 110472359 [CDC25B] (phosphorylation)
* the complex of CDK7 + CCNH -> CDK1; CDK2 (phosphorylation)
* the complex of CDK1 + CCNA1/CCNA2 phosphorylates RB1
* the complex of CDK1 + CCNB2/CCNB3 -> PLK1 (phosphorylation)
* the complex of SKP1/CUL1/RBX1 + SKP2 -| the complex of CDK2 + CCNE1/CCNE2 (ubiquitination)
* ABL1 --- RB1
* HDAC1/HDAC2 --- RB1
* WEE1/WEE2 -| CDK1 (phosphorylation)
* the complex of FBXO5 + ANAPC1 group -| FZR1
* CDC14B/CDC14A -> the complex of FZR1 + ANAPC1 group (dephosphorylation)
* TP53 =| CDKN1A
* CDKN1A -| FBXO5 (indirect effect)

Genes
* CCND1 (110469631): G1/S-specific cyclin-D1 [K04503]
* CCND2 (110479030): G1/S-specific cyclin-D2 [K10151]
* CCND3 (110477163): G1/S-specific cyclin-D3 [K10152]
* CDK6 (110482460): cyclin-dependent kinase 6 isoform X1 [K02091; EC 2.7.11.22]
* RB1 (110469557): retinoblastoma-associated protein [K06618]
* RBL1 (110473795): retinoblastoma-like protein 1 isoform X1 [K04681]
* RBL2 (110484429): retinoblastoma-like protein 2 isoform X1 [K16332]
* ABL1 (110477593): tyrosine-protein kinase ABL1 isoform X1 [K06619; EC 2.7.10.2]
* HDAC1 (110475362): histone deacetylase 1 [K06067; EC 3.5.1.98]
* HDAC2 (110484647): histone deacetylase 2 [K06067; EC 3.5.1.98]
* E2F1 (110475930): transcription factor E2F1 [K17454]
* E2F2 (110472901): transcription factor E2F2 [K09389]
* E2F3 (110483450): transcription factor E2F3 isoform X1 [K06620]
* E2F4 (110476299): transcription factor E2F4 isoform X1 [K04682]
* E2F5 (110481773): transcription factor E2F5 [K04682]
* TFDP1 (110478773): transcription factor Dp-1 isoform X1 [K04683]
* TFDP2 (110473942): transcription factor Dp-2 isoform X1 [K09392]
* GSK3B (110480689): glycogen synthase kinase-3 beta isoform X1 [K03083; EC 2.7.11.26]
* TGFB1 (110482796): transforming growth factor beta-1 proprotein-like [K13375]
* TGFB2 (110479104): transforming growth factor beta-2 proprotein [K13376]
* TGFB3 (110477235): transforming growth factor beta-3 proprotein [K13377]
* SMAD2 (110473205): mothers against decapentaplegic homolog 2 isoform X1 [K04500]
* SMAD3 (110483002): mothers against decapentaplegic homolog 3 [K23605]
* 110476847: mothers against decapentaplegic homolog 4 [K04501]
* 110484326: mothers against decapentaplegic homolog 4 [K04501]
* MYC (110476978): myc proto-oncogene protein [K04377]
* ZBTB17 (110474457): zinc finger and BTB domain-containing protein 17 [K10500]
* CDKN2C (110470604): cyclin-dependent kinase 4 inhibitor C [K06622]
* CDKN1B (110472989): cyclin-dependent kinase inhibitor 1B [K06624]
* CDKN1C (110468668): cyclin-dependent kinase inhibitor 1C [K09993]
* CDKN1A (110473068): cyclin-dependent kinase inhibitor 1 [K06625]
* CCNE1 (110476268): G1/S-specific cyclin-E1 [K06626]
* CCNE2 (110477449): G1/S-specific cyclin-E2 [K06626]
* CDK2 (110482124): cyclin-dependent kinase 2 [K02206; EC 2.7.11.22]
* SKP1 (110481076): S-phase kinase-associated protein 1 [K03094]
* CUL1 (110479185): cullin-1 [K03347]
* RBX1 (110483089): E3 ubiquitin-protein ligase RBX1 [K03868; EC 2.3.2.32]
* SKP2 (110482530): S-phase kinase-associated protein 2 [K03875]
* CCNA1 (110476702): cyclin-A1 [K06627]
* CCNA2 (110484364): cyclin-A2 [K06627]
* CDC6 (110471902): cell division control protein 6 homolog [K02213]
* CDT1 (110468802): DNA replication factor Cdt1 [K10727]
* ORC1 (110467758): origin recognition complex subunit 1 [K02603]
* ORC2 (110484583): origin recognition complex subunit 2 [K02604]
* ORC3 (110478829): origin recognition complex subunit 3 isoform X1 [K02605]
* ORC4 (110476488): origin recognition complex subunit 4 isoform X1 [K02606]
* ORC5 (110472729): origin recognition complex subunit 5 [K02607]
* ORC6 (110475935): origin recognition complex subunit 6 isoform X1 [K02608]
* MCM2 (110472484): DNA replication licensing factor MCM2 [K02540; EC 5.6.2.3]
* MCM3 (110481220): DNA replication licensing factor MCM3 [K02541; EC 5.6.2.3]
* MCM4 (110473760): DNA replication licensing factor MCM4 [K02212; EC 5.6.2.3]
* MCM5 (110483817): DNA replication licensing factor MCM5 [K02209; EC 5.6.2.3]
* MCM6 (110480636): DNA replication licensing factor MCM6 [K02542; EC 5.6.2.3]
* MCM7 (110481657): DNA replication licensing factor MCM7 [K02210; EC 5.6.2.3]
* CDC45 (110478126): cell division control protein 45 homolog [K06628]
* TICRR (110474294): treslin isoform X1 [K26117]
* MTBP (110479308): mdm2-binding protein [K26116]
* CDC7 (110468432): cell division cycle 7-related protein kinase [K02214; EC 2.7.11.1]
* DBF4B (110475597): protein DBF4 homolog B [K06629]
* DBF4 (110482469): protein DBF4 homolog A isoform X1 [K06629]
* CDK1 (110473337): cyclin-dependent kinase 1 [K02087; EC 2.7.11.22, 2.7.11.23]
* CCNB2 (110471415): G2/mitotic-specific cyclin-B2 [K21770]
* CCNB3 (110480087): G2/mitotic-specific cyclin-B3 [K21771]
* 110472359: M-phase inducer phosphatase 2 [K05866; EC 3.1.3.48]
* YWHAQ (110467956): 14-3-3 protein theta [K16197]
* YWHAB (110469283): 14-3-3 protein beta/alpha [K16197]
* YWHAZ (110470076): 14-3-3 protein zeta/delta [K16197]
* YWHAE (110482070): 14-3-3 protein epsilon isoform X1 [K06630]
* YWHAH (110481367): 14-3-3 protein eta [K16198]
* YWHAG (110482063): 14-3-3 protein gamma [K16198]
* PLK1 (110479539): serine/threonine-protein kinase PLK1 [K06631; EC 2.7.11.21]
* WEE1 (110470115): wee1-like protein kinase [K06632; EC 2.7.11.1]
* WEE2 (110482613): wee1-like protein kinase 2 [K06632; EC 2.7.11.1]
* CCNH (110479150): cyclin-H [K06634]
* CDK7 (110471003): cyclin-dependent kinase 7 isoform X1 [K02202; EC 2.7.11.22, 2.7.11.23]
* ANAPC1 (110474327): anaphase-promoting complex subunit 1 [K03348]
* ANAPC2 (110480000): anaphase-promoting complex subunit 2 [K03349]
* CDC27 (110474820): cell division cycle protein 27 homolog isoform X1 [K03350]
* ANAPC4 (110484033): anaphase-promoting complex subunit 4 isoform X1 [K03351]
* ANAPC5 (110471759): anaphase-promoting complex subunit 5 [K03352]
* CDC16 (110478742): cell division cycle protein 16 homolog isoform X1 [K03353]
* ANAPC7 (110471798): anaphase-promoting complex subunit 7 [K03354]
* CDC23 (110477358): cell division cycle protein 23 homolog [K03355]
* ANAPC10 (110480930): anaphase-promoting complex subunit 10 [K03357]
* ANAPC11 (110472488): anaphase-promoting complex subunit 11 isoform X1 [K03358]
* CDC26 (110472227): anaphase-promoting complex subunit CDC26 [K03359]
* ANAPC13 (110474081): anaphase-promoting complex subunit 13 [K12456]
* ANAPC15 (110473114): anaphase-promoting complex subunit 15 [K25228]
* ANAPC16 (110477777): anaphase-promoting complex subunit 16 isoform X2 [K25229]
* CDC20 (110469275): cell division cycle protein 20 homolog [K03363]
* PTTG1 (110481085): securin [K06635]
* SMC1B (110470393): structural maintenance of chromosomes protein 1B [K06636]
* SMC3 (110468264): structural maintenance of chromosomes protein 3 [K06669]
* RAD21 (110479269): double-strand-break repair protein rad21 homolog [K06670]
* STAG1 (110474065): cohesin subunit SA-1 [K06671]
* 110479395: cohesin subunit SA-2 isoform X1 [K06671]
* STAG2 (110480453): cohesin subunit SA-2 [K06671]
* ATRX (110467874): transcriptional regulator ATRX isoform X1 [K10779]
* DDX11 (110472941): ATP-dependent DNA helicase DDX11 isoform X2 [K11273; EC 5.6.2.7]
* NIPBL (110482452): nipped-B-like protein isoform X1 [K06672]
* MAU2 (110478319): MAU2 chromatid cohesion factor homolog [K11266]
* HDAC8 (110480103): histone deacetylase 8 isoform X1 [K11405; EC 3.5.1.98]
* ESCO1 (110482356): N-acetyltransferase ESCO1 isoform X1 [K11268; EC 2.3.1.-]
* PDS5A (110472013): sister chromatid cohesion protein PDS5 homolog A isoform X1 [K11267]
* PDS5B (110476739): sister chromatid cohesion protein PDS5 homolog B isoform X1 [K11267]
* WAPL (110473564): wings apart-like protein homolog isoform X1 [K25163]
* AURKB (110482476): aurora kinase B [K11479; EC 2.7.11.1]
* 110483774: aurora kinase B [K11479; EC 2.7.11.1]
* SGO1 (110474605): shugoshin 1 [K11580]
* PPP2CB (110471193): serine/threonine-protein phosphatase 2A catalytic subunit beta isoform [K04382; EC 3.1.3.16]
* PPP2CA (110481080): serine/threonine-protein phosphatase 2A catalytic subunit alpha isoform [K04382; EC 3.1.3.16]
* PPP2R1A (110481563): serine/threonine-protein phosphatase 2A 65 kDa regulatory subunit A alpha isoform [K03456]
* 110483036: serine/threonine-protein phosphatase 2A 65 kDa regulatory subunit A alpha isoform [K03456]
* PPP2R5D (110472805): serine/threonine-protein phosphatase 2A 56 kDa regulatory subunit delta isoform isoform X1 [K11584]
* PPP2R5A (110479964): serine/threonine-protein phosphatase 2A 56 kDa regulatory subunit alpha isoform [K11584]
* PPP2R5C (110481186): serine/threonine-protein phosphatase 2A 56 kDa regulatory subunit gamma isoform isoform X1 [K11584]
* PPP2R5E (110484110): serine/threonine-protein phosphatase 2A 56 kDa regulatory subunit epsilon isoform [K11584]
* NDC80 (110482357): kinetochore protein NDC80 homolog [K11547]
* KNL1 (110467546): kinetochore scaffold 1 [K11542]
* TTK (110476534): dual specificity protein kinase TTK [K08866; EC 2.7.12.1]
* MAD1L1 (110475492): mitotic spindle assembly checkpoint protein MAD1 isoform X1 [K06679]
* MAD2L1 (110484346): mitotic spindle assembly checkpoint protein MAD2A [K02537]
* MAD2L2 (110479727): mitotic spindle assembly checkpoint protein MAD2B [K13728]
* BUB1B (110485065): mitotic checkpoint serine/threonine-protein kinase BUB1 beta [K06637; EC 2.7.11.1]
* BUB3 (110468431): mitotic checkpoint protein BUB3 [K02180]
* BUB1 (110474317): LOW QUALITY PROTEIN: mitotic checkpoint serine/threonine-protein kinase BUB1 [K02178; EC 2.7.11.1]
* TRIP13 (110483444): pachytene checkpoint protein 2 homolog [K22399]
* MAD2L1BP (110477944): MAD2L1-binding protein [K26093]
* FZR1 (110469461): fizzy-related protein homolog [K03364]
* FBXO5 (116183476): F-box only protein 5 [K10292]
* CDC14B (110472736): dual specificity protein phosphatase CDC14B isoform X1 [K06639; EC 3.1.3.16, 3.1.3.48]
* CDC14A (110477487): dual specificity protein phosphatase CDC14A isoform X1 [K06639; EC 3.1.3.16, 3.1.3.48]
* CREBBP (110476109): CREB-binding protein isoform X1 [K04498; EC 2.3.1.48]
* EP300 (110483149): histone acetyltransferase p300 [K04498; EC 2.3.1.48]
* PRKDC (110473763): DNA-dependent protein kinase catalytic subunit [K06642; EC 2.7.11.1]
* ATR (110473938): serine/threonine-protein kinase ATR [K06640; EC 2.7.11.1]
* ATM (110470034): serine-protein kinase ATM isoform X1 [K04728; EC 2.7.11.1]
* MDM2 (110477995): E3 ubiquitin-protein ligase Mdm2 isoform X1 [K06643; EC 2.3.2.27]
* TP53 (110480316): cellular tumor antigen p53 [K04451]
* GADD45G (110470637): growth arrest and DNA damage-inducible protein GADD45 gamma [K04402]
* GADD45A (110473245): growth arrest and DNA damage-inducible protein GADD45 alpha [K04402]
* GADD45B (110477899): growth arrest and DNA damage-inducible protein GADD45 beta [K04402]
* PCNA (110481404): proliferating cell nuclear antigen [K04802]
* SFN (110472883): 14-3-3 protein sigma [K06644]
* CHEK1 (110468180): serine/threonine-protein kinase Chk1 [K02216; EC 2.7.11.1]
* CHEK2 (110478117): LOW QUALITY PROTEIN: serine/threonine-protein kinase Chk2 [K06641; EC 2.7.11.1]
* 110475093: M-phase inducer phosphatase 1 [K06645; EC 3.1.3.48]
* CDC25A (110476932): M-phase inducer phosphatase 1-like [K06645; EC 3.1.3.48]

This pathway is Cell cycle - Lonchura striata (white-rumped munia).
KEGG pathway lsr04110
Class: Cellular Processes > Cell growth and death
